Pyruvate fermentation in Cuneatibacter caecimuris

Class: Fermentation. Proteins placed by automatic annotation (unreviewed entries).

Sub-pathway: formate from pyruvate
Step 1 of 1: formate C-acetyltransferase (EC 2.3.1.54). Genes: EV209_2219 (A0A4Q7P404)
  formate + acetyl-CoA = pyruvate + CoA [RHEA:11844]
